Pathway: Acarbose and validamycin biosynthesis - Polynucleobacter necessarius
KEGG pathway pne00525
Organism: Polynucleobacter necessarius (Prokaryotes > Bacteria > Betaproteobacteria > Polynucleobacter)
Genes are placed on KEGG's reference pathway by orthology. The organism may not use every step.
Only part of this genome's gene assignments is listed here.
Class: Metabolism > Biosynthesis of other secondary metabolites

## Reactions
D-Glucose 1-phosphate => dTDP-glucose. dTTP + D-Glucose 1-phosphate <=> Diphosphate + dTDP-glucose (R02328, EC 2.7.7.24). Catalysed by glucose-1-phosphate thymidylyltransferase: Pnec_0279.
dTDP-glucose => dTDP-4-oxo-6-deoxy-D-glucose. dTDP-glucose <=> dTDP-4-oxo-6-deoxy-D-glucose + H2O (R06513, EC 4.2.1.46). Catalysed by dTDP-glucose 4,6-dehydratase: Pnec_0277.
